Heme synthesis in Gabonia massiliensis DSM 100571
Subsystem of AGORA2 Gabonia massiliensis DSM 100571, a genome-scale metabolic model of Gabonia massiliensis DSM 100571, version 2.01. It holds 3 reactions and 1 gene.
Reactions are grouped by the subsystem they have in other AGORA2 strains.

1. Porphobilinogen Synthase (PPBNGS), EC 4.2.1.24
   2 5-Amino-4-oxopentanoate => 2 Water + proton + Porphobilinogen  (cytoplasm)
   Rhea 24067; KEGG R00036; MetaNetX MNXR103095

2. Hydroxymethylbilane Synthase (HMBS), EC 2.5.1.61, 4.3.1.8
   Water + 4 Porphobilinogen => Hydroxymethylbilane + 4 Ammonium  (cytoplasm)
   Rhea 13188; KEGG R00084; MetaNetX MNXR100658

3. Uroporphyrinogen-Iii Synthase (UPP3S), EC 4.2.1.75
   Hydroxymethylbilane => Water + Uroporphyrinogen III  (cytoplasm)
   Genes: BN2628_RS10540
   KEGG R03165; MetaNetX MNXR105139